Glycine, serine and threonine metabolism - Thiomicrorhabdus lithotrophica
KEGG pathway tlh00260
Organism: Thiomicrorhabdus lithotrophica (Prokaryotes > Bacteria > other Gammaproteobacteria > Thiomicrorhabdus)
Derived from the reference map by orthology, which does not show that the pathway is active here.
Class: Metabolism > Amino acid metabolism

Threonine biosynthesis, aspartate => homoserine => threonine (module M00018, complete in this genome):
1) L-Aspartate => 4-Phospho-L-aspartate. ATP + L-Aspartate <=> ADP + 4-Phospho-L-aspartate (R00480, EC 2.7.2.4). Catalysed by aspartate kinase: NR989_02035, NR989_03375.
2) 4-Phospho-L-aspartate => L-Aspartate 4-semialdehyde. L-Aspartate 4-semialdehyde + Orthophosphate + NADP+ <=> 4-Phospho-L-aspartate + NADPH + H+ (R02291, EC 1.2.1.11). Catalysed by aspartate-semialdehyde dehydrogenase: NR989_07800.
3) L-Aspartate 4-semialdehyde <=> L-Homoserine. L-Homoserine + NAD+ <=> L-Aspartate 4-semialdehyde + NADH + H+ (R01773, EC 1.1.1.3). Catalysed by homoserine dehydrogenase: NR989_05870. Alternatively: L-Homoserine + NADP+ <=> L-Aspartate 4-semialdehyde + NADPH + H+ (R01775, EC 1.1.1.3). Catalysed by homoserine dehydrogenase: NR989_05870.
4) L-Homoserine => O-Phospho-L-homoserine. ATP + L-Homoserine <=> ADP + O-Phospho-L-homoserine (R01771, EC 2.7.1.39). Catalysed by homoserine kinase type II: NR989_00110.
5) O-Phospho-L-homoserine => L-Threonine. O-Phospho-L-homoserine + H2O <=> L-Threonine + Orthophosphate (R01466, EC 4.2.3.1). Catalysed by threonine synthase: thrC (NR989_05860).

Ectoine biosynthesis, aspartate => ectoine (module M00033, complete in this genome):
1) L-Aspartate => 4-Phospho-L-aspartate. Reaction R00480 (NR989_02035, NR989_03375), as in step 1 of module M00018.
2) 4-Phospho-L-aspartate => L-Aspartate 4-semialdehyde. Reaction R02291 (NR989_07800), as in step 2 of module M00018.
3) L-Aspartate 4-semialdehyde => L-2,4-Diaminobutanoate. L-Glutamate + L-Aspartate 4-semialdehyde <=> 2-Oxoglutarate + L-2,4-Diaminobutanoate (R06977, EC 2.6.1.76). Catalysed by diaminobutyrate-2-oxoglutarate transaminase: ectB (NR989_02045).
4) L-2,4-Diaminobutanoate => N(gamma)-Acetyldiaminobutyrate. L-2,4-Diaminobutanoate + Acetyl-CoA <=> N(gamma)-Acetyldiaminobutyrate + CoA (R06978, EC 2.3.1.178). Catalysed by L-2,4-diaminobutyric acid acetyltransferase: ectA (NR989_02050).
5) N(gamma)-Acetyldiaminobutyrate => Ectoine. N(gamma)-Acetyldiaminobutyrate <=> H2O + Ectoine (R06979, EC 4.2.1.108). Catalysed by L-ectoine synthase: NR989_02040.

Glycine cleavage system (module M00621, complete in this genome):
1) Glycine + Lipoylprotein <=> [Protein]-S8-aminomethyldihydrolipoyllysine + CO2 (R03425, EC 1.4.4.2). Catalysed by glycine cleavage system P protein (glycine dehydrogenase): gcvP (NR989_03955).
2) [Protein]-S8-aminomethyldihydrolipoyllysine + Tetrahydrofolate <=> Dihydrolipoylprotein + 5,10-Methylenetetrahydrofolate + Ammonia (R04125, EC 2.1.2.10). Catalysed by glycine cleavage system T protein (aminomethyltransferase): gcvT (NR989_03945).
3) Dihydrolipoylprotein => Lipoylprotein. Dihydrolipoylprotein + NAD+ <=> Lipoylprotein + NADH + H+ (R03815, EC 1.8.1.4). Catalysed by dihydrolipoyl dehydrogenase: NR989_03485, lpdA (NR989_06545).
4) From the substrate of step 2: Glycine + Tetrahydrofolate => Ammonia + 5,10-Methylenetetrahydrofolate. Glycine + Tetrahydrofolate + NAD+ <=> 5,10-Methylenetetrahydrofolate + Ammonia + CO2 + NADH + H+ (R01221, EC 1.4.1.27). Catalysed by glycine cleavage system P protein (glycine dehydrogenase): gcvP; dihydrolipoyl dehydrogenase: NR989_03485, lpdA; glycine cleavage system T protein (aminomethyltransferase): gcvT; glycine cleavage system H protein: gcvH (NR989_03950), gcvH (NR989_10050).

Serine biosynthesis, glycerate-3P => serine (module M00020, partly present):
1) 3-Phospho-D-glycerate <=> 3-Phosphonooxypyruvate. Reaction R01513. No gene is listed for this step.
2) 3-Phosphonooxypyruvate <=> O-Phospho-L-serine. O-Phospho-L-serine + 2-Oxoglutarate <=> 3-Phosphonooxypyruvate + L-Glutamate (R04173, EC 2.6.1.52). Catalysed by phosphoserine aminotransferase: serC (NR989_05545).
3) O-Phospho-L-serine => L-Serine. O-Phospho-L-serine + H2O <=> L-Serine + Orthophosphate (R00582, EC 3.1.3.3). Catalysed by phosphoserine phosphatase: serB (NR989_03230).

Further reactions:
Glycine <=> L-Serine. 5,10-Methylenetetrahydrofolate + Glycine + H2O <=> Tetrahydrofolate + L-Serine (R00945, EC 2.1.2.1). Catalysed by glycine hydroxymethyltransferase: NR989_06980.
L-Serine => Pyruvate. L-Serine <=> Pyruvate + Ammonia (R00220, EC 4.3.1.19). Catalysed by threonine dehydratase: ilvA (NR989_07270).
Glycine <=> Glyoxylate. Glycine + 2-Oxoglutarate <=> Glyoxylate + L-Glutamate (R00372, EC 2.6.1.44). Catalysed by alanine-glyoxylate transaminase / serine-glyoxylate transaminase / serine-pyruvate transaminase: NR989_00415.
L-Allothreonine => L-2-Amino-3-oxobutanoic acid. L-Allothreonine + NADP+ <=> L-2-Amino-3-oxobutanoic acid + NADPH + H+ (R10851, EC 1.1.1.381). Catalysed by 3-hydroxy acid dehydrogenase / malonic semialdehyde reductase: NR989_07130.
L-Threonine => 2-Oxobutanoate. L-Threonine <=> 2-Oxobutanoate + Ammonia (R00996, EC 4.3.1.19). Catalysed by threonine dehydratase: ilvA.
L-Serine <=> Hydroxypyruvate. L-Serine + Pyruvate <=> Hydroxypyruvate + L-Alanine (R00585, EC 2.6.1.51). Catalysed by alanine-glyoxylate transaminase / serine-glyoxylate transaminase / serine-pyruvate transaminase: NR989_00415.
L-Serine <=> Glycine. L-Serine + Glyoxylate <=> Hydroxypyruvate + Glycine (R00588, EC 2.6.1.45). Catalysed by alanine-glyoxylate transaminase / serine-glyoxylate transaminase / serine-pyruvate transaminase: NR989_00415.
L-Serine => Phosphatidylserine. CDP-diacylglycerol + L-Serine <=> CMP + Phosphatidylserine (R01800, EC 2.7.8.8). Catalysed by CDP-diacylglycerol---serine O-phosphatidyltransferase: pssA (NR989_08255).
L-Serine => L-Tryptophan. L-Serine + Indoleglycerol phosphate <=> L-Tryptophan + D-Glyceraldehyde 3-phosphate + H2O (R02722, EC 4.2.1.20). Catalysed by tryptophan synthase alpha chain: trpA (NR989_07780); tryptophan synthase beta chain: trpB (NR989_03200), trpB (NR989_07425), trpB (NR989_07785).
D-Glycerate => 2-Phospho-D-glycerate. D-Glycerate + ATP <=> 2-Phospho-D-glycerate + ADP (R08572, EC 2.7.1.165). Catalysed by glycerate 2-kinase: NR989_01415.
2-Phospho-D-glycerate <=> 3-Phospho-D-glycerate (R01518, EC 5.4.2.12). Catalysed by 2,3-bisphosphoglycerate-independent phosphoglycerate mutase: gpmI (NR989_10500).

Modules complete in this genome:
Ectoine biosynthesis, aspartate => ectoine (M00033)
Threonine biosynthesis, aspartate => homoserine => threonine (M00018)
Glycine cleavage system (M00621)
